EMBL GEMs Actinomadura chibensis NBRC 106107: Aromatic Acid Breakdown
Organism: Actinomadura chibensis NBRC 106107
3 reactions and 2 genes.
The model file names no subsystems; reactions are grouped by the subsystem or pathway that their identifiers have in BiGG, VMH, KEGG or MetaCyc, so a group may be only a fragment of its pathway.

reaction | equation | compartment | EC | gene rule | PMID
3HOXPACt2pp: HPA permease | H+ [periplasm] + 3 Hydroxyphenylacetic acid [periplasm] → H+ [cytosol] + 3 Hydroxyphenylacetic acid [cytosol] | several | - | WP_083980696.1 | -
3HPAOX: HPA monooxygenase | H+ + NADH + O2 + 3 Hydroxyphenylacetic acid → H2O + NAD+ + 3-4-Dihydroxyphenylacetate | cytosol | 1.14.14.9 | - | -
PACt1: Phenylacetic acid transport via outer membrane porin | Phenylacetic acid [extracellular space] ⇌ Phenylacetic acid [periplasm] | several | - | WP_067885780.1 | -

Genes: WP_083980696.1, WP_067885780.1